XMP biosynthesis via de novo pathway in Qipengyuania soli

Class: Purine metabolism. Proteins placed by automatic annotation (unreviewed entries).

Sub-pathway: XMP from IMP
Step 1 of 1: IMP dehydrogenase (EC 1.1.1.205). Genes: guaB (IRL76_06540, A0A7S8F6T1)
  IMP + NAD(+) + H2O = XMP + NADH + H(+) [RHEA:11708]
